A KEGG organism pathway
Organism: Campylobacter molothri (Prokaryotes > Bacteria > Campylobacterota > Campylobacter)
Derived from the reference map by orthology, which does not show that the pathway is active here.
Only part of this genome's gene assignments is listed here.

Reactions
  UDP-N-acetyl-alpha-D-glucosamine => UDP-N-acetyl-3-(1-carboxyvinyl)-D-glucosamine. Phosphoenolpyruvate + UDP-N-acetyl-alpha-D-glucosamine <=> UDP-N-acetyl-3-(1-carboxyvinyl)-D-glucosamine + Orthophosphate (R00660, EC 2.5.1.7). Catalysed by UDP-N-acetylglucosamine 1-carboxyvinyltransferase: murA (CMOL_0649).
  UDP-N-acetyl-3-(1-carboxyvinyl)-D-glucosamine => UDP-N-acetylmuramate. UDP-N-acetylmuramate + NAD+ <=> UDP-N-acetyl-3-(1-carboxyvinyl)-D-glucosamine + NADH + H+ (R03191, EC 1.3.1.98). Catalysed by UDP-N-acetylmuramate dehydrogenase: murB (CMOL_1489).
  UDP-N-acetylmuramate => UDP-N-acetylmuramoyl-L-alanine. ATP + UDP-N-acetylmuramate + L-Alanine <=> ADP + Orthophosphate + UDP-N-acetylmuramoyl-L-alanine (R03193, EC 6.3.2.8). Catalysed by UDP-N-acetylmuramate--alanine ligase: murC (CMOL_0761).
  UDP-N-acetylmuramoyl-L-alanine => UDP-N-acetylmuramoyl-L-alanyl-D-glutamate. ATP + UDP-N-acetylmuramoyl-L-alanine + D-Glutamate <=> ADP + Orthophosphate + UDP-N-acetylmuramoyl-L-alanyl-D-glutamate (R02783, EC 6.3.2.9). Catalysed by UDP-N-acetylmuramoylalanine--D-glutamate ligase: murD (CMOL_0215).
  UDP-N-acetylmuramoyl-L-alanyl-gamma-D-glutamyl-L-lysine + D-Alanyl-D-alanine => UDPMurNAc(oyl-L-Ala-D-gamma-Glu-L-Lys-D-Ala-D-Ala). ATP + UDP-N-acetylmuramoyl-L-alanyl-gamma-D-glutamyl-L-lysine + D-Alanyl-D-alanine <=> ADP + Orthophosphate + UDPMurNAc(oyl-L-Ala-D-gamma-Glu-L-Lys-D-Ala-D-Ala) (R04573, EC 6.3.2.10). Catalysed by UDP-N-acetylmuramoyl-tripeptide--D-alanyl-D-alanine ligase: murF (CMOL_0591).
  UDPMurNAc(oyl-L-Ala-D-gamma-Glu-L-Lys-D-Ala-D-Ala) + di-trans,poly-cis-Undecaprenyl phosphate => MurAc(oyl-L-Ala-D-gamma-Glu-L-Lys-D-Ala-D-Ala)-diphospho-undecaprenol. UDPMurNAc(oyl-L-Ala-D-gamma-Glu-L-Lys-D-Ala-D-Ala) + di-trans,poly-cis-Undecaprenyl phosphate <=> UMP + MurAc(oyl-L-Ala-D-gamma-Glu-L-Lys-D-Ala-D-Ala)-diphospho-undecaprenol (R05629, EC 2.7.8.13). Catalysed by phospho-N-acetylmuramoyl-pentapeptide-transferase: mraY (CMOL_0216).
  MurAc(oyl-L-Ala-D-gamma-Glu-L-Lys-D-Ala-D-Ala)-diphospho-undecaprenol => Undecaprenyl-diphospho-N-acetylmuramoyl-(N-acetylglucosamine)-L-alanyl-gamma-D-glutamyl-L-lysyl-D-alanyl-D-alanine. MurAc(oyl-L-Ala-D-gamma-Glu-L-Lys-D-Ala-D-Ala)-diphospho-undecaprenol + UDP-N-acetyl-alpha-D-glucosamine <=> Undecaprenyl-diphospho-N-acetylmuramoyl-(N-acetylglucosamine)-L-alanyl-gamma-D-glutamyl-L-lysyl-D-alanyl-D-alanine + UDP (R05662, EC 2.4.1.227). Catalysed by UDP-N-acetylglucosamine--N-acetylmuramyl-(pentapeptide) pyrophosphoryl-undecaprenol N-acetylglucosamine transferase: murG (CMOL_0747).
  UDP-N-acetylmuramoyl-L-alanyl-D-glutamate => UDP-N-acetylmuramoyl-L-alanyl-gamma-D-glutamyl-meso-2,6-diaminopimelate. ATP + UDP-N-acetylmuramoyl-L-alanyl-D-glutamate + meso-2,6-Diaminoheptanedioate <=> ADP + Orthophosphate + UDP-N-acetylmuramoyl-L-alanyl-gamma-D-glutamyl-meso-2,6-diaminopimelate (R02788, EC 6.3.2.13). Catalysed by UDP-N-acetylmuramoyl-L-alanyl-D-glutamate--2,6-diaminopimelate ligase: murE (CMOL_1254).
  UDP-N-acetylmuramoyl-L-alanyl-gamma-D-glutamyl-meso-2,6-diaminopimelate + D-Alanyl-D-alanine => UDP-N-acetylmuramoyl-L-alanyl-D-glutamyl-6-carboxy-L-lysyl-D-alanyl-D-alanine. ATP + UDP-N-acetylmuramoyl-L-alanyl-gamma-D-glutamyl-meso-2,6-diaminopimelate + D-Alanyl-D-alanine <=> ADP + Orthophosphate + UDP-N-acetylmuramoyl-L-alanyl-D-glutamyl-6-carboxy-L-lysyl-D-alanyl-D-alanine (R04617, EC 6.3.2.10). Catalysed by UDP-N-acetylmuramoyl-tripeptide--D-alanyl-D-alanine ligase: murF.
  UDP-N-acetylmuramoyl-L-alanyl-D-glutamyl-6-carboxy-L-lysyl-D-alanyl-D-alanine + di-trans,poly-cis-Undecaprenyl phosphate => Undecaprenyl-diphospho-N-acetylmuramoyl-L-alanyl-D-glutamyl-meso-2,6-diaminopimeloyl-D-alanyl-D-alanine. UDP-N-acetylmuramoyl-L-alanyl-D-glutamyl-6-carboxy-L-lysyl-D-alanyl-D-alanine + di-trans,poly-cis-Undecaprenyl phosphate <=> UMP + Undecaprenyl-diphospho-N-acetylmuramoyl-L-alanyl-D-glutamyl-meso-2,6-diaminopimeloyl-D-alanyl-D-alanine (R05630, EC 2.7.8.13). Catalysed by phospho-N-acetylmuramoyl-pentapeptide-transferase: mraY.
  Undecaprenyl-diphospho-N-acetylmuramoyl-L-alanyl-D-glutamyl-meso-2,6-diaminopimeloyl-D-alanyl-D-alanine => Undecaprenyl-diphospho-N-acetylmuramoyl-(N-acetylglucosamine)-L-alanyl-D-glutamyl-meso-2,6-diaminopimeloyl-D-alanyl-D-alanine. Undecaprenyl-diphospho-N-acetylmuramoyl-L-alanyl-D-glutamyl-meso-2,6-diaminopimeloyl-D-alanyl-D-alanine + UDP-N-acetyl-alpha-D-glucosamine <=> Undecaprenyl-diphospho-N-acetylmuramoyl-(N-acetylglucosamine)-L-alanyl-D-glutamyl-meso-2,6-diaminopimeloyl-D-alanyl-D-alanine + UDP (R05032, EC 2.4.1.227). Catalysed by UDP-N-acetylglucosamine--N-acetylmuramyl-(pentapeptide) pyrophosphoryl-undecaprenol N-acetylglucosamine transferase: murG.
  UDP-N-acetyl-3-(1-carboxyvinyl)-D-glucosamine => UDP-N-acetylmuramate. UDP-N-acetylmuramate + NADP+ <=> UDP-N-acetyl-3-(1-carboxyvinyl)-D-glucosamine + NADPH + H+ (R03192, EC 1.3.1.98). Catalysed by UDP-N-acetylmuramate dehydrogenase: murB.
  D-Alanine <=> D-Alanyl-D-alanine. ATP + 2 D-Alanine <=> ADP + Orthophosphate + D-Alanyl-D-alanine (R01150, EC 6.3.2.4). Catalysed by D-alanine-D-alanine ligase: ddlA (CMOL_0594).
  trans,trans-Farnesyl diphosphate => di-trans,poly-cis-Undecaprenyl diphosphate. trans,trans-Farnesyl diphosphate + 8 Isopentenyl diphosphate <=> di-trans,poly-cis-Undecaprenyl diphosphate + 8 Diphosphate (R06447, EC 2.5.1.31). Catalysed by undecaprenyl diphosphate synthase: ispU (CMOL_0616).
  di-trans,poly-cis-Undecaprenyl diphosphate => di-trans,poly-cis-Undecaprenyl phosphate. di-trans,poly-cis-Undecaprenyl diphosphate + H2O <=> di-trans,poly-cis-Undecaprenyl phosphate + Orthophosphate (R05627, EC 3.6.1.27). Catalysed by undecaprenyl-diphosphatase: bacA (CMOL_1440).

Other genes on the map
  ftsI (CMOL_0925): cell division protein FtsI (penicillin-binding protein 3) [K03587; EC 3.4.16.4]
  ftsW (CMOL_0746): peptidoglycan glycosyltransferase [K03588; EC 2.4.99.28]
  pbpA (CMOL_0940): penicillin-binding protein 1A [K05366; EC 2.4.99.28, 3.4.16.4]
  mrdA (CMOL_0412): penicillin-binding protein 2 [K05515; EC 3.4.16.4]
  rodA (CMOL_0350): peptidoglycan glycosyltransferase [K05837; EC 2.4.99.28]

The pathway described above: Peptidoglycan biosynthesis - Campylobacter molothri
KEGG pathway cmol00550
Class: Metabolism > Glycan biosynthesis and metabolism
